One subsystem of AGORA2 Prevotella dentasini JCM 15908, a genome-scale metabolic model of Prevotella dentasini JCM 15908, version 2.01: 5 reactions and 4 genes.
Reactions are grouped by the subsystem they have in other AGORA2 strains.

- chorismate <-> Isochorismate in the cytoplasm. isochorismate synthase (EC 5.4.99.6), encoded by JCM15908_RS03860 or JCM15908_RS03860.
- 2-Oxoglutarate + proton + Isochorismate -> 2-Succinyl-5-enolpyruvyl-6-hydroxy-3-cyclohexene-1-carboxylate + Carbon dioxide in the cytoplasm. 2-succinyl-5-enolpyruvyl-6-hydroxy-3-cyclohexene-1-carboxylic-acid synthase (EC 2.2.1.9), encoded by JCM15908_RS03855.
- ATP + Coenzyme A + o-Succinylbenzoate -> AMP + Diphosphate + O-Succinylbenzoyl-CoA in the cytoplasm. o-succinylbenzoate-CoA ligase (EC 6.2.1.26), encoded by JCM15908_RS03840.
- proton + O-Succinylbenzoyl-CoA -> 1,4-Dihydroxy-2-naphthoyl-CoA + Water in the cytoplasm. 1,4-dihydroxy-2-naphthoyl-CoA synthase, encoded by JCM15908_RS03850.
- O-Succinylbenzoyl-CoA -> Coenzyme A + 1,4-Dihydroxy-2-naphthoate in the cytoplasm. naphthoate synthase (EC 4.1.3.36), encoded by JCM15908_RS03850.

Subsystem: Ubiquinone and other terpenoid-quinone biosynthesis